Organism: Flavobacterium gillisiae. Proteins placed by automatic annotation (unreviewed entries).

Sub-pathway: N(2)-acetyl-L-ornithine from L-glutamate
Step 2 of 4: acetylglutamate kinase (EC 2.7.2.8). Genes: argB (SAMN05443667_107228, A0A1H4DH27)
  N-acetyl-L-glutamate + ATP = N-acetyl-L-glutamyl 5-phosphate + ADP [RHEA:14629]
Step 3 of 4: N-acetyl-gamma-glutamyl-phosphate reductase (EC 1.2.1.38). Genes: argC (SAMN05443667_107233, A0A1H4DGP4)
  N-acetyl-L-glutamate 5-semialdehyde + phosphate + NADP(+) = N-acetyl-L-glutamyl 5-phosphate + NADPH + H(+) [RHEA:21588]

Sub-pathway: carbamoyl phosphate from bicarbonate
Step 1 of 1: carbamoyl-phosphate synthase (glutamine-hydrolyzing) (EC 6.3.5.5). Genes: carA (SAMN05443667_11096, A0A1H4EN92)
  hydrogencarbonate + L-glutamine + 2 ATP + H2O = carbamoyl phosphate + L-glutamate + 2 ADP + phosphate + 2 H(+) [RHEA:18633]
  L-glutamine + H2O = L-glutamate + NH4(+) [RHEA:15889]

Sub-pathway: L-arginine from L-ornithine and carbamoyl phosphate
Step 3 of 3: argininosuccinate lyase (EC 4.3.2.1). Genes: argH (SAMN05443667_107226, A0A1H4DGU0)
  2-(N(omega)-L-arginino)succinate = fumarate + L-arginine [RHEA:24020]

Not placed at a step:
Member: N-succinylornithine carbamoyltransferase (EC 2.1.3.11). Genes: argF' (SAMN05443667_107229, A0A1H4DH15)
  N(2)-succinyl-L-ornithine + carbamoyl phosphate = N(2)-succinyl-L-citrulline + phosphate + H(+) [RHEA:25884]
Other members. Genes: SAMN05443667_107235 (A0A1H4DGU9)

Pathway: L-arginine biosynthesis (amino-acid biosynthesis) in Flavobacterium gillisiae.
